Mismatch repair - Granulicella sp. WH15
KEGG pathway grw03430
Organism: Granulicella sp. WH15 (Prokaryotes > Bacteria > Acidobacteriota > Granulicella)
Derived from the reference map by orthology, which does not show that the pathway is active here.
Class: Genetic Information Processing > Replication and repair

[Genes]
- mutS (FTO74_09420): DNA mismatch repair protein MutS [K03555]
- FTO74_00030: endonuclease MutS2 [K07456]
- mutL (FTO74_15600): DNA mismatch repair endonuclease MutL [K03572]
- FTO74_04550: AAA family ATPase [K03657; EC 5.6.2.4]
- xseA (FTO74_18110): exodeoxyribonuclease VII large subunit [K03601; EC 3.1.11.6]
- FTO74_13320: exodeoxyribonuclease VII small subunit [K03602; EC 3.1.11.6]
- recJ (FTO74_12080): single-stranded-DNA-specific exonuclease RecJ [K07462; EC 3.1.-.-]
- ssb (FTO74_14155): single-stranded DNA-binding protein [K03111]
- dnaE (FTO74_09260): DNA polymerase III subunit alpha [K02337; EC 2.7.7.7]
- FTO74_00015: DNA polymerase III subunit beta [K02338; EC 2.7.7.7]
- dnaX (FTO74_08910): DNA polymerase III subunit gamma/tau [K02343; EC 2.7.7.7]
- FTO74_15390: DNA polymerase III subunit delta [K02340; EC 2.7.7.7]
- FTO74_07925: DNA polymerase III subunit delta' [K02341; EC 2.7.7.7]
- ligA (FTO74_15735): NAD-dependent DNA ligase LigA [K01972; EC 6.5.1.2]
- FTO74_14310: DNA adenine methylase [K06223; EC 2.1.1.72]
